A KEGG organism pathway
Organism: Streptomyces pristinaespiralis (Prokaryotes > Bacteria > Actinomycetota > Streptomyces)
Derived from the reference map by orthology, which does not show that the pathway is active here.

## Reaction sequence 1 (genes listed for only part of it)
1. L-Lysine => 5-Aminopentanamide. L-Lysine + Oxygen <=> 5-Aminopentanamide + CO2 + H2O (R00449, EC 1.13.12.2). Catalysed by lysine 2-monooxygenase: SPRI_6108.
2. 5-Aminopentanamide => 5-Aminopentanoate. 5-Aminopentanamide + H2O <=> 5-Aminopentanoate + Ammonia (R02273, EC 3.5.1.30). Catalysed by 5-aminopentanamidase: SPRI_6107.
3. 5-Aminopentanoate <=> 5-Oxopentanoate. 5-Aminopentanoate + 2-Oxoglutarate <=> 5-Oxopentanoate + L-Glutamate (R02274, EC 2.6.1.48). Catalysed by 4-aminobutyrate aminotransferase / (S)-3-amino-2-methylpropionate transaminase / 5-aminovalerate transaminase: SPRI_2209.
4. 5-Oxopentanoate <=> Glutarate. 5-Oxopentanoate + NAD+ + H2O <=> Glutarate + NADH + H+ (R02401, EC 1.2.1.20). Catalysed by succinate-semialdehyde dehydrogenase / glutarate-semialdehyde dehydrogenase: SPRI_3108, SPRI_6706.
5. Glutarate + 2-Oxoglutarate => (S)-2-Hydroxyglutarate + Succinate. Reaction R12216. No gene is listed for this step.
6. (S)-2-Hydroxyglutarate => 2-Oxoglutarate. (S)-2-Hydroxyglutarate + Quinone <=> 2-Oxoglutarate + Hydroquinone (R12217, EC 1.1.5.13). Catalysed by (S)-2-hydroxyglutarate dehydrogenase: SPRI_3964.
7. From the product of step 4: Glutarate => Glutaryl-CoA. Reaction R13035. No gene is listed for this step.
8. Glutaryl-CoA => Crotonoyl-CoA. Glutaryl-CoA + Electron-transferring flavoprotein <=> Crotonoyl-CoA + Reduced electron-transferring flavoprotein + CO2 (R02488, EC 1.3.8.6). Catalysed by glutaryl-CoA dehydrogenase: SPRI_5782.
9. Crotonoyl-CoA => (S)-3-Hydroxybutanoyl-CoA. (S)-3-Hydroxybutanoyl-CoA <=> Crotonoyl-CoA + H2O (R03026, EC 4.2.1.17). Catalysed by enoyl-CoA hydratase: SPRI_2415; 3-hydroxyacyl-CoA dehydrogenase / enoyl-CoA hydratase / 3-hydroxybutyryl-CoA epimerase: SPRI_1036.
10. (S)-3-Hydroxybutanoyl-CoA <=> Acetoacetyl-CoA. (S)-3-Hydroxybutanoyl-CoA + NAD+ <=> Acetoacetyl-CoA + NADH + H+ (R01975, EC 1.1.1.35). Catalysed by 3-hydroxyacyl-CoA dehydrogenase / enoyl-CoA hydratase / 3-hydroxybutyryl-CoA epimerase: SPRI_1036.
11. Acetoacetyl-CoA => Acetyl-CoA. 2 Acetyl-CoA <=> CoA + Acetoacetyl-CoA (R00238, EC 2.3.1.9). Catalysed by acetyl-CoA C-acetyltransferase: SPRI_1037, SPRI_1128, SPRI_2495, SPRI_4465, SPRI_6961.

## Further reactions
- L-Lysine <=> D-Lysine (R00460, EC 5.1.1.10). Catalysed by amino-acid racemase: SPRI_4483.
- Enzyme N6-(dihydrolipoyl)lysine => Enzyme N6-(lipoyl)lysine. Enzyme N6-(dihydrolipoyl)lysine + NAD+ <=> Enzyme N6-(lipoyl)lysine + NADH + H+ (R07618, EC 1.8.1.4). Catalysed by dihydrolipoyl dehydrogenase: SPRI_0819, SPRI_1688, SPRI_5319.
- 4-Trimethylammoniobutanal => 4-Trimethylammoniobutanoate. 4-Trimethylammoniobutanal + NAD+ + H2O <=> 4-Trimethylammoniobutanoate + NADH + H+ (R03283, EC 1.2.1.3). Catalysed by aldehyde dehydrogenase (NAD+): SPRI_0414, SPRI_2965, SPRI_3441, SPRI_5176, SPRI_5835, SPRI_6474.

This pathway is Lysine degradation - Streptomyces pristinaespiralis.
KEGG pathway spri00310
Class: Metabolism > Amino acid metabolism
